Polypeptide chain elongation in Mucilaginibacter gracilis

Class: Protein biosynthesis. Proteins placed by automatic annotation (unreviewed entries).

Other members. Genes: efp (BDD43_1446, A0A495IY54), efp (BDD43_2701, A0A495J0K3)
